Pathway: Phenylpropanoid biosynthesis - Olea europaea var. sylvestris (wild olive)
KEGG pathway oeu00940
Organism: Olea europaea var. sylvestris (wild olive) (Eukaryotes > Plants > Eudicots > Olive family)
Derived from the reference map by orthology, which does not show that the pathway is active here.
Class: Metabolism > Biosynthesis of other secondary metabolites

Phenylpropanoids are a group of plant secondary metabolites derived from phenylalanine and having a wide variety of functions both as structural and signaling molecules. Phenylalanine is first converted to cinnamic acid by deamination. It is followed by hydroxylation and frequent methylation to generate coumaric acid and other acids with a phenylpropane (C6-C3) unit. Reduction of the CoA-activated carboxyl groups of these acids results in the corresponding aldehydes and alcohols. The alcohols are called monolignols, the starting compounds for biosynthesis of lignin.

Monolignol biosynthesis, phenylalanine/tyrosine => monolignol (module M00039, complete in this genome):
1) L-Phenylalanine => trans-Cinnamate. L-Phenylalanine <=> trans-Cinnamate + Ammonia (R00697, EC 4.3.1.24). Catalysed by phenylalanine ammonia-lyase: 111399604, 111403111, 111402181.
2) trans-Cinnamate => 4-Coumarate. trans-Cinnamate + [Reduced NADPH---hemoprotein reductase] + Oxygen <=> 4-Coumarate + [Oxidized NADPH---hemoprotein reductase] + H2O (R02253, EC 1.14.14.91). Catalysed by trans-cinnamate 4-monooxygenase: 111377181, 111372687, 111393218.
3) New starting compound: L-Tyrosine => 4-Coumarate. Reaction R00737. No gene is listed for this step.
4) 4-Coumarate => p-Coumaroyl-CoA. ATP + 4-Coumarate + CoA <=> AMP + Diphosphate + p-Coumaroyl-CoA (R01616, EC 6.2.1.12). Catalysed by 4-coumarate--CoA ligase: 111409278, 111412792, 111382421, 111400911, 111387309, 111385307, 111367176, 111410584, 111399142, 111374427, 111405191, 111367091.
5) p-Coumaroyl-CoA => 4-Hydroxycinnamyl aldehyde. 4-Hydroxycinnamyl aldehyde + CoA + NADP+ <=> p-Coumaroyl-CoA + NADPH + H+ (R01615, EC 1.2.1.44). Catalysed by cinnamoyl-CoA reductase: 111365297, 111401874, 111375374.
6) 4-Hydroxycinnamyl aldehyde => 4-Coumaryl alcohol. 4-Hydroxycinnamyl aldehyde + NADPH + H+ <=> 4-Coumaryl alcohol + NADP+ (R07437, EC 1.1.1.195). Catalysed by cinnamyl-alcohol dehydrogenase: 111410149, 111410227, 111388752, 111367566, 111387805, 111401145, 111367214; cinnamyl-alcohol dehydrogenase: 111370037, 111412354, 111384963, 111392058, 111398096.
7) From the product of step 4: p-Coumaroyl-CoA => 4-Coumaroylshikimate. p-Coumaroyl-CoA + Shikimate <=> CoA + 4-Coumaroylshikimate (R02416, EC 2.3.1.133). Catalysed by shikimate O-hydroxycinnamoyltransferase: 111382475, 111397170, 111403060, 111380387, 111396239, 111377116, 111377122, 111390675, 111391849, 111403373, 111406772, 111404589, 111404591, 111397779, 111379817, 111368470, 111375382, 111403793, 111381127.
8) 4-Coumaroylshikimate => 5-O-Caffeoylshikimic acid. 4-Coumaroylshikimate + [Reduced NADPH---hemoprotein reductase] + Oxygen <=> 5-O-Caffeoylshikimic acid + [Oxidized NADPH---hemoprotein reductase] + H2O (R06582, EC 1.14.14.96). Catalysed by 5-O-(4-coumaroyl)-D-quinate 3'-monooxygenase: 111391169, 111401521.
9) 5-O-Caffeoylshikimic acid => Caffeoyl-CoA. 5-O-Caffeoylshikimic acid + CoA <=> Caffeoyl-CoA + Shikimate (R07433, EC 2.3.1.133). Catalysed by shikimate O-hydroxycinnamoyltransferase: 111382475, 111397170, 111403060, 111380387, 111396239, 111377116, 111377122, 111390675, 111391849, 111403373, 111406772, 111404589, 111404591, 111397779, 111379817, 111368470, 111375382, 111403793, 111381127.
10) Caffeoyl-CoA => Feruloyl-CoA. S-Adenosyl-L-methionine + Caffeoyl-CoA <=> S-Adenosyl-L-homocysteine + Feruloyl-CoA (R01942, EC 2.1.1.104). Catalysed by caffeoyl-CoA O-methyltransferase: 111387945, 111391870, 111392356, 111366375, 111411999.
11) Feruloyl-CoA => Coniferyl aldehyde. Coniferyl aldehyde + CoA + NADP+ <=> Feruloyl-CoA + NADPH + H+ (R02193, EC 1.2.1.44). Catalysed by cinnamoyl-CoA reductase: 111365297, 111401874, 111375374.
12) Coniferyl aldehyde => Coniferyl alcohol. Coniferyl alcohol + NADP+ <=> Coniferyl aldehyde + NADPH + H+ (R02593, EC 1.1.1.195). Catalysed by cinnamyl-alcohol dehydrogenase: 111410149, 111410227, 111388752, 111367566, 111387805, 111401145, 111367214; cinnamyl-alcohol dehydrogenase: 111370037, 111412354, 111384963, 111392058, 111398096.
13) From the product of step 11: Coniferyl aldehyde => 5-Hydroxyconiferaldehyde. Coniferyl aldehyde + NADPH + H+ + Oxygen <=> 5-Hydroxyconiferaldehyde + NADP+ + H2O (R06572, EC 1.14.13.-). Catalysed by ferulate-5-hydroxylase: 111367389.
14) 5-Hydroxyconiferaldehyde => Sinapoyl aldehyde. 5-Hydroxyconiferaldehyde + S-Adenosyl-L-methionine <=> Sinapoyl aldehyde + S-Adenosyl-L-homocysteine (R06576, EC 2.1.1.68). Catalysed by caffeic acid 3-O-methyltransferase / acetylserotonin O-methyltransferase / flavone 3'-O-methyltransferase: 111367736, 111397542.
15) Sinapoyl aldehyde => Sinapyl alcohol. Sinapyl alcohol + NADP+ <=> Sinapoyl aldehyde + NADPH + H+ (R03918, EC 1.1.1.195). Catalysed by cinnamyl-alcohol dehydrogenase: 111410149, 111410227, 111388752, 111367566, 111387805, 111401145, 111367214; cinnamyl-alcohol dehydrogenase: 111370037, 111412354, 111384963, 111392058, 111398096.

Further reactions:
  trans-Cinnamate => Cinnamoyl-CoA. ATP + trans-Cinnamate + CoA <=> AMP + Diphosphate + Cinnamoyl-CoA (R02255, EC 6.2.1.12). Catalysed by 4-coumarate--CoA ligase: 111409278, 111412792, 111382421, 111400911, 111387309, 111385307, 111367176, 111410584, 111399142, 111374427, 111405191, 111367091.
  Cinnamoyl-CoA => Cinnamaldehyde. Cinnamaldehyde + CoA + NADP+ <=> Cinnamoyl-CoA + NADPH + H+ (R02506, EC 1.2.1.44). Catalysed by cinnamoyl-CoA reductase: 111365297, 111401874, 111375374.
  Cinnamoyl-CoA => p-Coumaroyl-CoA. Cinnamoyl-CoA + [Reduced NADPH---hemoprotein reductase] + Oxygen <=> p-Coumaroyl-CoA + [Oxidized NADPH---hemoprotein reductase] + H2O (R08815, EC 1.14.14.91). Catalysed by trans-cinnamate 4-monooxygenase: 111377181, 111372687, 111393218.
  p-Coumaroyl-CoA => p-Coumaroyl quinic acid. p-Coumaroyl-CoA + Quinate <=> CoA + p-Coumaroyl quinic acid (R07432, EC 2.3.1.133). Catalysed by shikimate O-hydroxycinnamoyltransferase: 111382475, 111397170, 111403060, 111380387, 111396239, 111377116, 111377122, 111390675, 111391849, 111403373, 111406772, 111404589, 111404591, 111397779, 111379817, 111368470, 111375382, 111403793, 111381127.
  p-Coumaroyl quinic acid => Chlorogenate. p-Coumaroyl quinic acid + [Reduced NADPH---hemoprotein reductase] + Oxygen <=> Chlorogenate + [Oxidized NADPH---hemoprotein reductase] + H2O (R04342, EC 1.14.14.96). Catalysed by 5-O-(4-coumaroyl)-D-quinate 3'-monooxygenase: 111391169, 111401521.
  Chlorogenate => Caffeoyl-CoA. Caffeoyl-CoA + Quinate <=> CoA + Chlorogenate (R01945, EC 2.3.1.133). Catalysed by shikimate O-hydroxycinnamoyltransferase: 111382475, 111397170, 111403060, 111380387, 111396239, 111377116, 111377122, 111390675, 111391849, 111403373, 111406772, 111404589, 111404591, 111397779, 111379817, 111368470, 111375382, 111403793, 111381127.
  Caffeoyl-CoA => Caffeic aldehyde. Caffeic aldehyde + CoA + NADP+ <=> Caffeoyl-CoA + NADPH + H+ (R01941, EC 1.2.1.44). Catalysed by cinnamoyl-CoA reductase: 111365297, 111401874, 111375374.
  Caffeic aldehyde => Caffeyl alcohol. Caffeic aldehyde + NADPH + H+ <=> Caffeyl alcohol + NADP+ (R06571, EC 1.1.1.195). Catalysed by cinnamyl-alcohol dehydrogenase: 111410149, 111410227, 111388752, 111367566, 111387805, 111401145, 111367214.
  Caffeyl alcohol => Coniferyl alcohol. Caffeyl alcohol + S-Adenosyl-L-methionine <=> Coniferyl alcohol + S-Adenosyl-L-homocysteine (R06575, EC 2.1.1.68). Catalysed by caffeic acid 3-O-methyltransferase / acetylserotonin O-methyltransferase / flavone 3'-O-methyltransferase: 111367736, 111397542.
  Coniferyl alcohol => Coniferin. UDP-glucose + Coniferyl alcohol <=> UDP + Coniferin (R02594, EC 2.4.1.111). Catalysed by coniferyl-alcohol glucosyltransferase: 111383563, 111389811, 111400234.
  Coniferyl alcohol <=> Guaiacyl lignin (R02596, EC 1.11.1.7). Catalysed by peroxidase: 111381102, 111382653, 111385992, 111388211, 111373958, 111396859, 111404908, 111404957, 111396236, 111396238, 111396241, 111399679, 111401945, 111385191, 111366211, 111368505, 111367868, 111397718, 111408040, 111409233, 111410353, 111374330, 111382222, 111366456, 111411520, 111368224, 111372231, 111372232, 111374522, 111395180, 111383082, 111407248, 111383548, 111386908, 111391409, 111408927, 111398944, 111376675, 111381124, 111399512, 111394706, 111394717, 111395894, 111386094, 111386115, 111374083, 111376361, 111384259, 111384261, 111384262, 111397026, 111380295, 111369156, 111370377, 111402428, 111367545, 111371524, 111371531, 111379502, 111408173, 111408177, 111367232, 111368393, 111369567, 111385717, 111410996, 111410997, 111365372, 111399930, 111395952, 111399405, 111367739, 111371268, 111375802, 111410239, 111412518, 111368080, 111399071, 111391532, 111395007, 111382918, 111403049, 111388454, 111397668, 111400018, 111404526, 111396177; peroxiredoxin 6: 111367780.
  Coniferyl alcohol => 5-Hydroxyconiferyl alcohol. Coniferyl alcohol + NADPH + H+ + Oxygen <=> 5-Hydroxyconiferyl alcohol + NADP+ + H2O (R06573, EC 1.14.13.-). Catalysed by ferulate-5-hydroxylase: 111367389.
  5-Hydroxyconiferyl alcohol => Sinapyl alcohol. 5-Hydroxyconiferyl alcohol + S-Adenosyl-L-methionine <=> Sinapyl alcohol + S-Adenosyl-L-homocysteine (R06577, EC 2.1.1.68). Catalysed by caffeic acid 3-O-methyltransferase / acetylserotonin O-methyltransferase / flavone 3'-O-methyltransferase: 111367736, 111397542.
  Sinapyl alcohol => Syringin. UDP-glucose + Sinapyl alcohol <=> UDP + Syringin (R03605, EC 2.4.1.111). Catalysed by coniferyl-alcohol glucosyltransferase: 111383563, 111389811, 111400234.
  Sinapyl alcohol <=> Syringyl lignin (R03919, EC 1.11.1.7). Catalysed by peroxidase: 111381102, 111382653, 111385992, 111388211, 111373958, 111396859, 111404908, 111404957, 111396236, 111396238, 111396241, 111399679, 111401945, 111385191, 111366211, 111368505, 111367868, 111397718, 111408040, 111409233, 111410353, 111374330, 111382222, 111366456, 111411520, 111368224, 111372231, 111372232, 111374522, 111395180, 111383082, 111407248, 111383548, 111386908, 111391409, 111408927, 111398944, 111376675, 111381124, 111399512, 111394706, 111394717, 111395894, 111386094, 111386115, 111374083, 111376361, 111384259, 111384261, 111384262, 111397026, 111380295, 111369156, 111370377, 111402428, 111367545, 111371524, 111371531, 111379502, 111408173, 111408177, 111367232, 111368393, 111369567, 111385717, 111410996, 111410997, 111365372, 111399930, 111395952, 111399405, 111367739, 111371268, 111375802, 111410239, 111412518, 111368080, 111399071, 111391532, 111395007, 111382918, 111403049, 111388454, 111397668, 111400018, 111404526, 111396177; peroxiredoxin 6: 111367780.
  5-Hydroxyconiferyl alcohol <=> 5-Hydroxy-guaiacyl lignin (R07443, EC 1.11.1.7). Catalysed by peroxidase: 111381102, 111382653, 111385992, 111388211, 111373958, 111396859, 111404908, 111404957, 111396236, 111396238, 111396241, 111399679, 111401945, 111385191, 111366211, 111368505, 111367868, 111397718, 111408040, 111409233, 111410353, 111374330, 111382222, 111366456, 111411520, 111368224, 111372231, 111372232, 111374522, 111395180, 111383082, 111407248, 111383548, 111386908, 111391409, 111408927, 111398944, 111376675, 111381124, 111399512, 111394706, 111394717, 111395894, 111386094, 111386115, 111374083, 111376361, 111384259, 111384261, 111384262, 111397026, 111380295, 111369156, 111370377, 111402428, 111367545, 111371524, 111371531, 111379502, 111408173, 111408177, 111367232, 111368393, 111369567, 111385717, 111410996, 111410997, 111365372, 111399930, 111395952, 111399405, 111367739, 111371268, 111375802, 111410239, 111412518, 111368080, 111399071, 111391532, 111395007, 111382918, 111403049, 111388454, 111397668, 111400018, 111404526, 111396177; peroxiredoxin 6: 111367780.
  Caffeic aldehyde => Coniferyl aldehyde. Caffeic aldehyde + S-Adenosyl-L-methionine <=> Coniferyl aldehyde + S-Adenosyl-L-homocysteine (R06574, EC 2.1.1.68). Catalysed by caffeic acid 3-O-methyltransferase / acetylserotonin O-methyltransferase / flavone 3'-O-methyltransferase: 111367736, 111397542.
  Coniferyl aldehyde => Ferulate. Coniferyl aldehyde + H2O + NAD+ <=> Ferulate + NADH + H+ (R05700, EC 1.2.1.68). Catalysed by coniferyl-aldehyde dehydrogenase: 111399385, 111407885.
  Ferulate => Feruloyl-CoA. ATP + Ferulate + CoA <=> AMP + Diphosphate + Feruloyl-CoA (R02194, EC 6.2.1.12). Catalysed by 4-coumarate--CoA ligase: 111409278, 111412792, 111382421, 111400911, 111387309, 111385307, 111367176, 111410584, 111399142, 111374427, 111405191, 111367091.
  5-Hydroxyferuloyl-CoA => 5-Hydroxyconiferaldehyde. 5-Hydroxyferuloyl-CoA + NADPH + H+ <=> 5-Hydroxyconiferaldehyde + CoA + NADP+ (R06569, EC 1.2.1.44). Catalysed by cinnamoyl-CoA reductase: 111365297, 111401874, 111375374.
  5-Hydroxyconiferaldehyde => 5-Hydroxyconiferyl alcohol. 5-Hydroxyconiferaldehyde + NADPH + H+ <=> 5-Hydroxyconiferyl alcohol + NADP+ (R06570, EC 1.1.1.195). Catalysed by cinnamyl-alcohol dehydrogenase: 111410149, 111410227, 111388752, 111367566, 111387805, 111401145, 111367214; cinnamyl-alcohol dehydrogenase: 111370037, 111412354, 111384963, 111392058, 111398096.
  5-Hydroxyferuloyl-CoA => Sinapoyl-CoA. 5-Hydroxyferuloyl-CoA + S-Adenosyl-L-methionine <=> Sinapoyl-CoA + S-Adenosyl-L-homocysteine (R06578, EC 2.1.1.104). Catalysed by caffeoyl-CoA O-methyltransferase: 111387945, 111391870, 111392356, 111366375, 111411999.
  Sinapoyl-CoA => Sinapoyl aldehyde. Sinapoyl aldehyde + CoA + NADP+ <=> Sinapoyl-CoA + NADPH + H+ (R02220, EC 1.2.1.44). Catalysed by cinnamoyl-CoA reductase: 111365297, 111401874, 111375374.
  Sinapoyl aldehyde => Sinapate. Sinapoyl aldehyde + NAD+ + H2O <=> Sinapate + NADH + H+ (R07441, EC 1.2.1.68). Catalysed by coniferyl-aldehyde dehydrogenase: 111399385, 111407885.
  Sinapate => Sinapoyl-CoA. ATP + Sinapate + CoA <=> AMP + Diphosphate + Sinapoyl-CoA (R02221, EC 6.2.1.12). Catalysed by 4-coumarate--CoA ligase: 111409278, 111412792, 111382421, 111400911, 111387309, 111385307, 111367176, 111410584, 111399142, 111374427, 111405191, 111367091.
  Sinapoyl aldehyde => Sinapate. Sinapoyl aldehyde + NADP+ + H2O <=> Sinapate + NADPH + H+ (R07442, EC 1.2.1.68). Catalysed by coniferyl-aldehyde dehydrogenase: 111399385, 111407885.
  Ferulate => 5-Hydroxyferulic acid. Ferulate + NADPH + H+ + Oxygen <=> 5-Hydroxyferulic acid + NADP+ + H2O (R07440, EC 1.14.13.-). Catalysed by ferulate-5-hydroxylase: 111367389.
  5-Hydroxyferulic acid => Sinapate. S-Adenosyl-L-methionine + 5-Hydroxyferulic acid <=> S-Adenosyl-L-homocysteine + Sinapate (R02379, EC 2.1.1.68). Catalysed by caffeic acid 3-O-methyltransferase / acetylserotonin O-methyltransferase / flavone 3'-O-methyltransferase: 111367736, 111397542.
  5-Hydroxyferulic acid => 5-Hydroxyferuloyl-CoA. 5-Hydroxyferulic acid + CoA + ATP <=> 5-Hydroxyferuloyl-CoA + AMP + Diphosphate (R06583, EC 6.2.1.12). Catalysed by 4-coumarate--CoA ligase: 111409278, 111412792, 111382421, 111400911, 111387309, 111385307, 111367176, 111410584, 111399142, 111374427, 111405191, 111367091.
  Coniferyl aldehyde => Ferulate. Coniferyl aldehyde + H2O + NADP+ <=> Ferulate + NADPH + H+ (R05701, EC 1.2.1.68). Catalysed by coniferyl-aldehyde dehydrogenase: 111399385, 111407885.
  Caffeate => Caffeoyl-CoA. ATP + Caffeate + CoA <=> AMP + Diphosphate + Caffeoyl-CoA (R01943, EC 6.2.1.12). Catalysed by 4-coumarate--CoA ligase: 111409278, 111412792, 111382421, 111400911, 111387309, 111385307, 111367176, 111410584, 111399142, 111374427, 111405191, 111367091.
  Caffeate => Ferulate. S-Adenosyl-L-methionine + Caffeate <=> S-Adenosyl-L-homocysteine + Ferulate (R03366, EC 2.1.1.68). Catalysed by caffeic acid 3-O-methyltransferase / acetylserotonin O-methyltransferase / flavone 3'-O-methyltransferase: 111367736, 111397542.
  4-Coumaryl alcohol => 4-Hydroxycinnamyl alcohol 4-D-glucoside. UDP-glucose + 4-Coumaryl alcohol <=> UDP + 4-Hydroxycinnamyl alcohol 4-D-glucoside (R04005, EC 2.4.1.111). Catalysed by coniferyl-alcohol glucosyltransferase: 111383563, 111389811, 111400234.
  4-Coumaryl alcohol <=> p-Hydroxyphenyl lignin (R04007, EC 1.11.1.7). Catalysed by peroxidase: 111381102, 111382653, 111385992, 111388211, 111373958, 111396859, 111404908, 111404957, 111396236, 111396238, 111396241, 111399679, 111401945, 111385191, 111366211, 111368505, 111367868, 111397718, 111408040, 111409233, 111410353, 111374330, 111382222, 111366456, 111411520, 111368224, 111372231, 111372232, 111374522, 111395180, 111383082, 111407248, 111383548, 111386908, 111391409, 111408927, 111398944, 111376675, 111381124, 111399512, 111394706, 111394717, 111395894, 111386094, 111386115, 111374083, 111376361, 111384259, 111384261, 111384262, 111397026, 111380295, 111369156, 111370377, 111402428, 111367545, 111371524, 111371531, 111379502, 111408173, 111408177, 111367232, 111368393, 111369567, 111385717, 111410996, 111410997, 111365372, 111399930, 111395952, 111399405, 111367739, 111371268, 111375802, 111410239, 111412518, 111368080, 111399071, 111391532, 111395007, 111382918, 111403049, 111388454, 111397668, 111400018, 111404526, 111396177; peroxiredoxin 6: 111367780.
  5-O-Caffeoylshikimic acid => Caffeate. 5-O-Caffeoylshikimic acid + H2O <=> Caffeate + Shikimate (R10701, EC 3.1.1.-). Catalysed by caffeoylshikimate esterase: 111375693, 111389230, 111406128, 111366180, 111376971, 111388441, 111385495, 111394265.

Modules complete in this genome:
  Flavanone biosynthesis, phenylalanine => naringenin (M00137)
  Monolignol biosynthesis, phenylalanine/tyrosine => monolignol (M00039)
